Tryptophan metabolism - Thalassovivens spotae
KEGG pathway tspo00380
Organism: Thalassovivens spotae (Prokaryotes > Bacteria > Alphaproteobacteria > Thalassovivens)
Genes are placed on KEGG's reference pathway by orthology. The organism may not use every step.
Only part of this genome's gene assignments is listed here.
Class: Metabolism > Amino acid metabolism

## Reactions
  3-Indoleacetonitrile => (Indol-3-yl)acetamide. (Indol-3-yl)acetamide <=> 3-Indoleacetonitrile + H2O (R04020, EC 4.2.1.84). Catalysed by nitrile hydratase subunit alpha: nthA (UM181_00535).
  2-Oxoadipate => Glutaryl-CoA. 2-Oxoadipate + CoA + NAD+ <=> Glutaryl-CoA + CO2 + NADH + H+ (R01933, EC 1.2.1.-). Catalysed by dihydrolipoyl dehydrogenase: lpdA (UM181_10430), lpdA (UM181_12865).
